AGORA2 Campylobacter jejuni CJM1cam: Glycerophospholipid metabolism
Organism: Campylobacter jejuni CJM1cam
126 reactions and 11 genes.

1. S-adenosylhomocysteine nucleosidase (AHCYSNS), EC 3.2.2.9
   S-Adenosyl-L-homocysteine + H2O → Adenine + S-Ribosyl-L-homocysteine  (cytosol)

2. 14-methyl-hexa-decanoyl-ACP[acyl-carrier-protein] transferase (AIHPDCOATA), EC 2.3.1.180
   14-methyl-hexa-decanoyl-ACP + CoA ⇌ acyl carrier protein + fa12coa,Anteiso-C17:0 CoA Anteisoheptadecanoyl-CoA  (cytosol)
   Genes: Campylobacter_jejuni_CJM1cam__.RAST.CDS.110

3. 2-methylbutanoyl-CoA[acyl-carrier-protein] transferase (2MBCOATA), EC 2.3.1.180
   2-methylbutanoyl-CoA(4-) + acyl carrier protein ⇌ 2-methylbutanoyl-ACP,2-methylbutyryl-ACP + CoA  (cytosol)
   Genes: Campylobacter_jejuni_CJM1cam__.RAST.CDS.110

4. 12-methyl-tetra-decanoyl-ACP[acyl-carrier-protein] transferase (AIPDCOATA), EC 2.3.1.180
   12-methyl-tetra-decanoyl-ACP + CoA ⇌ acyl carrier protein + fa4coa,Anteiso-C15:0 CoA Anteisopentadecanoyl-CoA  (cytosol)
   Genes: Campylobacter_jejuni_CJM1cam__.RAST.CDS.110

5. 2-methylpropionyl-CoA[acyl-carrier-protein] transferase (IBCOATA), EC 2.3.1.180
   acyl carrier protein + isobutyryl-CoA(4-) ⇌ 2-methylpropionyl-ACP,isobutyryl-ACP + CoA  (cytosol)
   Genes: Campylobacter_jejuni_CJM1cam__.RAST.CDS.110

6. 14-methyl-pentadecanoyl-ACP[acyl-carrier-protein] transferase (IHDCOATA), EC 2.3.1.180
   14-methyl-pentadecanoyl-ACP + CoA ⇌ acyl carrier protein + fa6coa,Iso-C16:0 CoA Isohexadecanoyl-CoA  (cytosol)
   Genes: Campylobacter_jejuni_CJM1cam__.RAST.CDS.110

7. 15-methyl-hexa-decanoyl-ACP[acyl-carrier-protein] transferase (IHPDCOATA), EC 2.3.1.180
   15-methyl-hexa-decanoyl-ACP + CoA ⇌ acyl carrier protein + fa11coa, Iso-C17:0 CoA Isoheptadecanoyl-CoA  (cytosol)
   Genes: Campylobacter_jejuni_CJM1cam__.RAST.CDS.110

8. 13-methyl-tetra-decanoyl-ACP[acyl-carrier-protein] transferase (IPDCOATA), EC 2.3.1.180
   13-methyl-tetra-decanoyl-ACP + CoA ⇌ acyl carrier protein + fa3coa,Iso-C15:0 CoA Isopentadecanoyl-CoA  (cytosol)
   Genes: Campylobacter_jejuni_CJM1cam__.RAST.CDS.110

9. 12-methyl-tridecanoyl-ACP[acyl-carrier-protein] transferase (ITDCOATA), EC 2.3.1.180
   12-methyl-tridecanoyl-ACP + CoA ⇌ acyl carrier protein + fa1coa,Iso-C14:0 CoA Isotetradecanoyl-CoA  (cytosol)
   Genes: Campylobacter_jejuni_CJM1cam__.RAST.CDS.110

10. 3-methylbutanoyl-CoA[acyl-carrier-protein] transferase (IVCOATA), EC 2.3.1.180
   acyl carrier protein + Isovaleryl-CoA ⇌ 3-methylbutanoyl-ACP,isovaleryl-ACP + CoA  (cytosol)
   Genes: Campylobacter_jejuni_CJM1cam__.RAST.CDS.110

11. hexadecanoyl-ACP[acyl-carrier-protein] transferase (PMTCOATA), EC 2.3.1.180
   CoA + Palmitoyl-ACP (n-C16:0ACP) ⇌ acyl carrier protein + Palmitoyl-CoA (n-C16:0CoA)  (cytosol)
   Genes: Campylobacter_jejuni_CJM1cam__.RAST.CDS.110

12. stearyl-ACP[acyl-carrier-protein] transferase (STCOATA), EC 2.3.1.180
   CoA + Octadecanoyl-ACP (n-C18:0ACP) ⇌ acyl carrier protein + Stearoyl-CoA (n-C18:0CoA)  (cytosol)
   Genes: Campylobacter_jejuni_CJM1cam__.RAST.CDS.110

13. tetradecanoyl-ACP[acyl-carrier-protein] transferase (TDCOATA), EC 2.3.1.180
   CoA + Myristoyl-ACP (n-C14:0ACP) ⇌ acyl carrier protein + Tetradecanoyl-CoA (n-C14:0CoA)  (cytosol)
   Genes: Campylobacter_jejuni_CJM1cam__.RAST.CDS.110

14. myristoyl-1-acylglycerol-3-phosphate O-acyltransferase (ACOAAGPAT140), EC 2.3.1.51
   1-tetradecanoyl-sn-glycerol 3-phosphate + Tetradecanoyl-CoA (n-C14:0CoA) → CoA + 1,2-ditetradecanoyl-sn-glycerol 3-phosphate  (cytosol)
   Genes: Campylobacter_jejuni_CJM1cam__.RAST.CDS.480

15. CDP-diacylglycerol synthetase (n-C14:0) (DASYN140), EC 2.7.7.41
   CTP + H+ + 1,2-ditetradecanoyl-sn-glycerol 3-phosphate → CDP-1,2-ditetradecanoylglycerol + Diphosphate  (cytosol)
   Genes: Campylobacter_jejuni_CJM1cam__.RAST.CDS.1272

16. Phosphatidylglycerol synthase (n-C14:0) (PGSA140), EC 2.7.8.5
   CDP-1,2-ditetradecanoylglycerol + Glycerol 3-phosphate → CMP + H+ + Phosphatidylglycerophosphate (ditetradecanoyl, n-C14:0)  (cytosol)
   Genes: Campylobacter_jejuni_CJM1cam__.RAST.CDS.1016

17. phosphatidylglycerol phosphate phosphatase (n-C14:0) (PGPP140), EC 3.1.3.27
   H2O + Phosphatidylglycerophosphate (ditetradecanoyl, n-C14:0) → Phosphatidylglycerol (ditetradecanoyl, n-C14:0) + phosphate  (cytosol)
   Genes: Campylobacter_jejuni_CJM1cam__.RAST.CDS.1514

18. Phosphatidylserine syntase (n-C14:0) (PSSA140), EC 2.7.8.8
   CDP-1,2-ditetradecanoylglycerol + L-serine → CMP + H+ + phosphatidylserine (ditetradecanoyl, n-C14:0)  (cytosol)
   Genes: Campylobacter_jejuni_CJM1cam__.RAST.CDS.1064

19. Phosphatidylserine decarboxylase (n-C14:0) (PSD140), EC 4.1.1.65
   H+ + phosphatidylserine (ditetradecanoyl, n-C14:0) → CO2 + phosphatidylethanolamine (ditetradecanoyl, n-C14:0)  (cytosol)
   Genes: Campylobacter_jejuni_CJM1cam__.RAST.CDS.802

20. stearoyl-1-acylglycerol-3-phosphate O-acyltransferase (ACOAAGPAT180), EC 2.3.1.51
   1-octadecanoyl-sn-glycerol 3-phosphate + Stearoyl-CoA (n-C18:0CoA) → CoA + 1,2-dioctadecanoyl-sn-glycerol 3-phosphate  (cytosol)
   Genes: Campylobacter_jejuni_CJM1cam__.RAST.CDS.480

21. CDP-diacylglycerol synthetase (n-C18:0) (DASYN180), EC 2.7.7.41
   CTP + H+ + 1,2-dioctadecanoyl-sn-glycerol 3-phosphate → CDP-1,2-dioctadecanoylglycerol + Diphosphate  (cytosol)
   Genes: Campylobacter_jejuni_CJM1cam__.RAST.CDS.1272

22. Phosphatidylglycerol synthase (n-C18:0) (PGSA180), EC 2.7.8.5
   CDP-1,2-dioctadecanoylglycerol + Glycerol 3-phosphate → CMP + H+ + Phosphatidylglycerophosphate (dioctadecanoyl, n-C18:0)  (cytosol)
   Genes: Campylobacter_jejuni_CJM1cam__.RAST.CDS.1016

23. phosphatidylglycerol phosphate phosphatase (n-C18:0) (PGPP180), EC 3.1.3.27
   H2O + Phosphatidylglycerophosphate (dioctadecanoyl, n-C18:0) → Phosphatidylglycerol (dioctadecanoyl, n-C18:0) + phosphate  (cytosol)
   Genes: Campylobacter_jejuni_CJM1cam__.RAST.CDS.1514

24. stearoyl-cardiolipin synthase (CLPNS180), EC 2.7.8.-
   2 Phosphatidylglycerol (dioctadecanoyl, n-C18:0) ⇌ cardiolipin (tetraoctadecanoyl, n-C18:0) + Glycerol  (cytosol)

25. anteisoheptadecanoyl-cardiolipin synthase (CLPNSAI17), EC 2.7.8.-
   2 Phosphatidylglycerol (14-methyl-hexadecanoyl, anteiso-C17) ⇌ cardiolipin (14-methyl-hexadecanoyl, anteiso-C17) + Glycerol  (cytosol)

26. isoheptadecanoyl-cardiolipin synthase (CLPNSI17), EC 2.7.8.-
   2 Phosphatidylglycerol (15-methyl-hexadecanoyl, iso-C17) ⇌ cardiolipin (15-methyl-hexadecanoyl, iso-C17) + Glycerol  (cytosol)

27. Glycerol Kinase (GLYK), EC 2.7.1.30
   ATP + Glycerol → ADP + Glycerol 3-phosphate + H+  (cytosol)

28. glycerol-3-phosphate acyltransferase (C12:0) (G3PAT120), EC 2.3.1.15
   Dodecanoyl-ACP (n-C12:0ACP) + Glycerol 3-phosphate → 1-acyl-sn-glycerol 3-phosphate(2-) + acyl carrier protein  (cytosol)
   Genes: Campylobacter_jejuni_CJM1cam__.RAST.CDS.334 and Campylobacter_jejuni_CJM1cam__.RAST.CDS.306

29. 1-tetradecanoyl-sn-glycerol 3-phosphate O-acyltransferase (n-C12:0) (AGPAT120), EC 2.3.1.51
   1-acyl-sn-glycerol 3-phosphate(2-) + Dodecanoyl-ACP (n-C12:0ACP) → acyl carrier protein + 1,2-didodecanoyl-sn-glycerol 3-phosphate  (cytosol)
   Genes: Campylobacter_jejuni_CJM1cam__.RAST.CDS.480

30. CDP-diacylglycerol synthetase (n-C12:0) (DASYN120), EC 2.7.7.41
   CTP + H+ + 1,2-didodecanoyl-sn-glycerol 3-phosphate → CDP-1,2-didodecanoylglycerol + Diphosphate  (cytosol)
   Genes: Campylobacter_jejuni_CJM1cam__.RAST.CDS.1272

31. Phosphatidylglycerol synthase (n-C12:0) (PGSA120), EC 2.7.8.5
   CDP-1,2-didodecanoylglycerol + Glycerol 3-phosphate → CMP + H+ + Phosphatidylglycerophosphate (didodecanoyl, n-C12:0)  (cytosol)
   Genes: Campylobacter_jejuni_CJM1cam__.RAST.CDS.1016

32. phosphatidylglycerol phosphate phosphatase (n-C14:0) (PGPP120), EC 3.1.3.27
   H2O + Phosphatidylglycerophosphate (didodecanoyl, n-C12:0) → Phosphatidylglycerol (didodecanoyl, n-C12:0) + phosphate  (cytosol)
   Genes: Campylobacter_jejuni_CJM1cam__.RAST.CDS.1514

33. Phosphatidylserine syntase (n-C12:0) (PSSA120), EC 2.7.8.8
   CDP-1,2-didodecanoylglycerol + L-serine → CMP + H+ + phosphatidylserine (didodecanoyl, n-C12:0)  (cytosol)
   Genes: Campylobacter_jejuni_CJM1cam__.RAST.CDS.1064

34. Phosphatidylserine decarboxylase (n-C12:0) (PSD120), EC 4.1.1.65
   H+ + phosphatidylserine (didodecanoyl, n-C12:0) → CO2 + phosphatidylethanolamine (didodecanoyl, n-C12:0)  (cytosol)
   Genes: Campylobacter_jejuni_CJM1cam__.RAST.CDS.802

35. glycerol-3-phosphate acyltransferase (C14:0) (G3PAT140), EC 2.3.1.15
   Glycerol 3-phosphate + Myristoyl-ACP (n-C14:0ACP) → 1-tetradecanoyl-sn-glycerol 3-phosphate + acyl carrier protein  (cytosol)
   Genes: Campylobacter_jejuni_CJM1cam__.RAST.CDS.306 and Campylobacter_jejuni_CJM1cam__.RAST.CDS.334

36. 1-tetradecanoyl-sn-glycerol 3-phosphate O-acyltransferase (n-C14:0) (AGPAT140), EC 2.3.1.51
   1-tetradecanoyl-sn-glycerol 3-phosphate + Myristoyl-ACP (n-C14:0ACP) → acyl carrier protein + 1,2-ditetradecanoyl-sn-glycerol 3-phosphate  (cytosol)
   Genes: Campylobacter_jejuni_CJM1cam__.RAST.CDS.480

37. glycerol-3-phosphate acyltransferase (C14:1) (G3PAT141), EC 2.3.1.15
   Glycerol 3-phosphate + cis-tetradec-7-enoyl-[acyl-carrier protein] (n-C14:1) → 1-tetradec-7-enoyl-sn-glycerol 3-phosphate + acyl carrier protein  (cytosol)
   Genes: Campylobacter_jejuni_CJM1cam__.RAST.CDS.306 and Campylobacter_jejuni_CJM1cam__.RAST.CDS.334

38. 1-tetradec-7-enoyl-sn-glycerol 3-phosphate O-acyltransferase (n-C14:1) (AGPAT141), EC 2.3.1.51
   1-tetradec-7-enoyl-sn-glycerol 3-phosphate + cis-tetradec-7-enoyl-[acyl-carrier protein] (n-C14:1) → acyl carrier protein + 1,2-ditetradec-7-enoyl-sn-glycerol 3-phosphate  (cytosol)
   Genes: Campylobacter_jejuni_CJM1cam__.RAST.CDS.480

39. CDP-diacylglycerol synthetase (n-C14:1) (DASYN141), EC 2.7.7.41
   CTP + H+ + 1,2-ditetradec-7-enoyl-sn-glycerol 3-phosphate → CDP-1,2-ditetradec-7-enoylglycerol + Diphosphate  (cytosol)
   Genes: Campylobacter_jejuni_CJM1cam__.RAST.CDS.1272

40. Phosphatidylglycerol synthase (n-C14:1) (PGSA141), EC 2.7.8.5
   CDP-1,2-ditetradec-7-enoylglycerol + Glycerol 3-phosphate → CMP + H+ + Phosphatidylglycerophosphate (ditetradec-7-enoyl, n-C14:1)  (cytosol)
   Genes: Campylobacter_jejuni_CJM1cam__.RAST.CDS.1016

41. phosphatidylglycerol phosphate phosphatase (n-C14:1) (PGPP141), EC 3.1.3.27
   H2O + Phosphatidylglycerophosphate (ditetradec-7-enoyl, n-C14:1) → Phosphatidylglycerol (ditetradec-7-enoyl, n-C14:1) + phosphate  (cytosol)
   Genes: Campylobacter_jejuni_CJM1cam__.RAST.CDS.1514

42. Phosphatidylserine syntase (n-C14:1) (PSSA141), EC 2.7.8.8
   CDP-1,2-ditetradec-7-enoylglycerol + L-serine → CMP + H+ + phosphatidylserine (ditetradec-7-enoyl, n-C14:1)  (cytosol)
   Genes: Campylobacter_jejuni_CJM1cam__.RAST.CDS.1064

43. Phosphatidylserine decarboxylase (n-C14:1) (PSD141), EC 4.1.1.65
   H+ + phosphatidylserine (ditetradec-7-enoyl, n-C14:1) → CO2 + phosphatidylethanolamine (ditetradec-7-enoyl, n-C14:1)  (cytosol)
   Genes: Campylobacter_jejuni_CJM1cam__.RAST.CDS.802

44. glycerol-3-phosphate acyltransferase (C16:0) (G3PAT160), EC 2.3.1.15
   Glycerol 3-phosphate + Palmitoyl-ACP (n-C16:0ACP) → 1-hexadecanoyl-sn-glycerol 3-phosphate + acyl carrier protein  (cytosol)
   Genes: Campylobacter_jejuni_CJM1cam__.RAST.CDS.334 and Campylobacter_jejuni_CJM1cam__.RAST.CDS.306

45. palmitoyl-1-acylglycerol-3-phosphate O-acyltransferase (ACOAAGPAT160), EC 2.3.1.51
   1-hexadecanoyl-sn-glycerol 3-phosphate + Palmitoyl-CoA (n-C16:0CoA) → CoA + 1,2-dihexadecanoyl-sn-glycerol 3-phosphate  (cytosol)
   Genes: Campylobacter_jejuni_CJM1cam__.RAST.CDS.480

46. CDP-diacylglycerol synthetase (n-C16:0) (DASYN160), EC 2.7.7.41
   CTP + H+ + 1,2-dihexadecanoyl-sn-glycerol 3-phosphate → CDP-1,2-dihexadecanoylglycerol + Diphosphate  (cytosol)
   Genes: Campylobacter_jejuni_CJM1cam__.RAST.CDS.1272

47. Phosphatidylglycerol synthase (n-C16:0) (PGSA160), EC 2.7.8.5
   CDP-1,2-dihexadecanoylglycerol + Glycerol 3-phosphate → CMP + H+ + Phosphatidylglycerophosphate (dihexadecanoyl, n-C16:0)  (cytosol)
   Genes: Campylobacter_jejuni_CJM1cam__.RAST.CDS.1016

48. phosphatidylglycerol phosphate phosphatase (n-C16:0) (PGPP160), EC 3.1.3.27
   H2O + Phosphatidylglycerophosphate (dihexadecanoyl, n-C16:0) → Phosphatidylglycerol (dihexadecanoyl, n-C16:0) + phosphate  (cytosol)
   Genes: Campylobacter_jejuni_CJM1cam__.RAST.CDS.1514

49. Phosphatidylserine syntase (n-C16:0) (PSSA160), EC 2.7.8.8
   CDP-1,2-dihexadecanoylglycerol + L-serine → CMP + H+ + phosphatidylserine (dihexadecanoyl, n-C16:0)  (cytosol)
   Genes: Campylobacter_jejuni_CJM1cam__.RAST.CDS.1064

50. Phosphatidylserine decarboxylase (n-C16:0) (PSD160), EC 4.1.1.65
   H+ + phosphatidylserine (dihexadecanoyl, n-C16:0) → CO2 + phosphatidylethanolamine (dihexadecanoyl, n-C16:0)  (cytosol)
   Genes: Campylobacter_jejuni_CJM1cam__.RAST.CDS.802

51. 1-hexadecanoyl-sn-glycerol 3-phosphate O-acyltransferase (n-C16:0) (AGPAT160), EC 2.3.1.51
   1-hexadecanoyl-sn-glycerol 3-phosphate + Palmitoyl-ACP (n-C16:0ACP) → acyl carrier protein + 1,2-dihexadecanoyl-sn-glycerol 3-phosphate  (cytosol)
   Genes: Campylobacter_jejuni_CJM1cam__.RAST.CDS.480

52. glycerol-3-phosphate acyltransferase (C16:1) (G3PAT161), EC 2.3.1.15
   Glycerol 3-phosphate + cis-hexadec-9-enoyl-[acyl-carrier protein] (n-C16:1) → 1-hexadec-9-enoyl-sn-glycerol 3-phosphate + acyl carrier protein  (cytosol)
   Genes: Campylobacter_jejuni_CJM1cam__.RAST.CDS.306 and Campylobacter_jejuni_CJM1cam__.RAST.CDS.334

53. 1-hexadec-7-enoyl-sn-glycerol 3-phosphate O-acyltransferase (n-C16:1) (AGPAT161), EC 2.3.1.51
   1-hexadec-9-enoyl-sn-glycerol 3-phosphate + cis-hexadec-9-enoyl-[acyl-carrier protein] (n-C16:1) → acyl carrier protein + 1,2-dihexadec-9-enoyl-sn-glycerol 3-phosphate  (cytosol)
   Genes: Campylobacter_jejuni_CJM1cam__.RAST.CDS.480

54. CDP-diacylglycerol synthetase (n-C16:1) (DASYN161), EC 2.7.7.41
   CTP + H+ + 1,2-dihexadec-9-enoyl-sn-glycerol 3-phosphate → CDP-1,2-dihexadec-9-enoylglycerol + Diphosphate  (cytosol)
   Genes: Campylobacter_jejuni_CJM1cam__.RAST.CDS.1272

55. Phosphatidylglycerol synthase (n-C16:1) (PGSA161), EC 2.7.8.5
   CDP-1,2-dihexadec-9-enoylglycerol + Glycerol 3-phosphate → CMP + H+ + Phosphatidylglycerophosphate (dihexadec-9-enoyl, n-C16:1)  (cytosol)
   Genes: Campylobacter_jejuni_CJM1cam__.RAST.CDS.1016

56. phosphatidylglycerol phosphate phosphatase (n-C16:1) (PGPP161), EC 3.1.3.27
   H2O + Phosphatidylglycerophosphate (dihexadec-9-enoyl, n-C16:1) → Phosphatidylglycerol (dihexadec-9-enoyl, n-C16:1) + phosphate  (cytosol)
   Genes: Campylobacter_jejuni_CJM1cam__.RAST.CDS.1514

57. Phosphatidylserine syntase (n-C16:1) (PSSA161), EC 2.7.8.8
   CDP-1,2-dihexadec-9-enoylglycerol + L-serine → CMP + H+ + phosphatidylserine (dihexadec-9-enoyl, n-C16:1)  (cytosol)
   Genes: Campylobacter_jejuni_CJM1cam__.RAST.CDS.1064

58. Phosphatidylserine decarboxylase (n-C16:1) (PSD161), EC 4.1.1.65
   H+ + phosphatidylserine (dihexadec-9-enoyl, n-C16:1) → CO2 + phosphatidylethanolamine (dihexadec-9enoyl, n-C16:1)  (cytosol)
   Genes: Campylobacter_jejuni_CJM1cam__.RAST.CDS.802

59. glycerol-3-phosphate acyltransferase (C18:0) (G3PAT180), EC 2.3.1.15
   Glycerol 3-phosphate + Octadecanoyl-ACP (n-C18:0ACP) → 1-octadecanoyl-sn-glycerol 3-phosphate + acyl carrier protein  (cytosol)
   Genes: Campylobacter_jejuni_CJM1cam__.RAST.CDS.334 and Campylobacter_jejuni_CJM1cam__.RAST.CDS.306

60. 1-octadecanoyl-sn-glycerol 3-phosphate O-acyltransferase (n-C18:0) (AGPAT180), EC 2.3.1.51
   1-octadecanoyl-sn-glycerol 3-phosphate + Octadecanoyl-ACP (n-C18:0ACP) → acyl carrier protein + 1,2-dioctadecanoyl-sn-glycerol 3-phosphate  (cytosol)
   Genes: Campylobacter_jejuni_CJM1cam__.RAST.CDS.480

61. glycerol-3-phosphate acyltransferase (C18:1) (G3PAT181), EC 2.3.1.15
   Glycerol 3-phosphate + cis-octadec-11-enoyl-[acyl-carrier protein] (n-C18:1) → 1-octadec-11-enoyl-sn-glycerol 3-phosphate + acyl carrier protein  (cytosol)
   Genes: Campylobacter_jejuni_CJM1cam__.RAST.CDS.334 and Campylobacter_jejuni_CJM1cam__.RAST.CDS.306

62. 1-octadec-7-enoyl-sn-glycerol 3-phosphate O-acyltransferase (n-C18:1) (AGPAT181), EC 2.3.1.51
   1-octadec-11-enoyl-sn-glycerol 3-phosphate + cis-octadec-11-enoyl-[acyl-carrier protein] (n-C18:1) → acyl carrier protein + 1,2-dioctadec-11-enoyl-sn-glycerol 3-phosphate  (cytosol)
   Genes: Campylobacter_jejuni_CJM1cam__.RAST.CDS.480

63. CDP-diacylglycerol synthetase (n-C18:1) (DASYN181), EC 2.7.7.41
   CTP + H+ + 1,2-dioctadec-11-enoyl-sn-glycerol 3-phosphate → CDP-1,2-dioctadec-11-enoylglycerol + Diphosphate  (cytosol)
   Genes: Campylobacter_jejuni_CJM1cam__.RAST.CDS.1272

64. Phosphatidylglycerol synthase (n-C18:1) (PGSA181), EC 2.7.8.5
   CDP-1,2-dioctadec-11-enoylglycerol + Glycerol 3-phosphate → CMP + H+ + Phosphatidylglycerophosphate (dioctadec-11-enoyl, n-C18:1)  (cytosol)
   Genes: Campylobacter_jejuni_CJM1cam__.RAST.CDS.1016

65. phosphatidylglycerol phosphate phosphatase (n-C18:1) (PGPP181), EC 3.1.3.27
   H2O + Phosphatidylglycerophosphate (dioctadec-11-enoyl, n-C18:1) → Phosphatidylglycerol (dioctadec-11-enoyl, n-C18:1) + phosphate  (cytosol)
   Genes: Campylobacter_jejuni_CJM1cam__.RAST.CDS.1514

66. Phosphatidylserine syntase (n-C18:1) (PSSA181), EC 2.7.8.8
   CDP-1,2-dioctadec-11-enoylglycerol + L-serine → CMP + H+ + phosphatidylserine (dioctadec-11-enoyl, n-C18:1)  (cytosol)
   Genes: Campylobacter_jejuni_CJM1cam__.RAST.CDS.1064

67. Phosphatidylserine decarboxylase (n-C18:1) (PSD181), EC 4.1.1.65
   H+ + phosphatidylserine (dioctadec-11-enoyl, n-C18:1) → CO2 + phosphatidylethanolamine (dioctadec-11-enoyl, n-C18:1)  (cytosol)
   Genes: Campylobacter_jejuni_CJM1cam__.RAST.CDS.802

68. anteisopentadecanoyl-glycerol-3-phosphate O-acyltransferase (G3PATAI15), EC 2.3.1.15
   fa4coa,Anteiso-C15:0 CoA Anteisopentadecanoyl-CoA + Glycerol 3-phosphate + H+ → 1-anteisopentadecanoyl-sn-glycerol 3-phosphate (12-methyl-tetradecanoyl, anteiso-C15) + CoA  (cytosol)
   Genes: Campylobacter_jejuni_CJM1cam__.RAST.CDS.334 and Campylobacter_jejuni_CJM1cam__.RAST.CDS.306

69. anteisopentadecanoyl-1-acylglycerol-3-phosphate O-acyltransferase (ACOAAGPATAI15), EC 2.3.1.51
   1-anteisopentadecanoyl-sn-glycerol 3-phosphate (12-methyl-tetradecanoyl, anteiso-C15) + fa4coa,Anteiso-C15:0 CoA Anteisopentadecanoyl-CoA → CoA + H+ + 1,2-dianteisopentadecanoyl-sn-glycerol 3-phosphate (12-methyl-tetradecanoyl, anteiso-C15)  (cytosol)
   Genes: Campylobacter_jejuni_CJM1cam__.RAST.CDS.480

70. anteisopentadecanoyl-phosphatidate cytidylyltransferase (DASYNAI15), EC 2.7.7.41
   CTP + H+ + 1,2-dianteisopentadecanoyl-sn-glycerol 3-phosphate (12-methyl-tetradecanoyl, anteiso-C15) → CDP-1,2-dianteisopentadecanoylglycerol (12-methyl-tetradecanoyl, anteiso-C15) + Diphosphate  (cytosol)
   Genes: Campylobacter_jejuni_CJM1cam__.RAST.CDS.1272

71. anteisopentadecanoyl-CDPdiacylglycerolsn-glycerol-3-phosphate 3-phosphatidyltransferase (PGSAAI15), EC 2.7.8.5
   CDP-1,2-dianteisopentadecanoylglycerol (12-methyl-tetradecanoyl, anteiso-C15) + Glycerol 3-phosphate → CMP + H+ + Phosphatidylglycerophosphate (12-methyl-tetradecanoyl, anteiso-C15)  (cytosol)
   Genes: Campylobacter_jejuni_CJM1cam__.RAST.CDS.1016

72. anteisopentadecanoyl-Phosphatidylglycerophosphate phosphohydrolase (PGPPAI15), EC 3.1.3.27
   H2O + Phosphatidylglycerophosphate (12-methyl-tetradecanoyl, anteiso-C15) → Phosphatidylglycerol (12-methyl-tetradecanoyl, anteiso-C15) + phosphate  (cytosol)
   Genes: Campylobacter_jejuni_CJM1cam__.RAST.CDS.1514

73. anteisopentadecanoyl-CDPdiacylglycerol-serine O-phosphatidyltransferase (PSSAAI15), EC 2.7.8.8
   CDP-1,2-dianteisopentadecanoylglycerol (12-methyl-tetradecanoyl, anteiso-C15) + L-serine → CMP + H+ + Phosphatidylserine (12-methyl-tetradecanoyl, anteiso-C15)  (cytosol)
   Genes: Campylobacter_jejuni_CJM1cam__.RAST.CDS.1064

74. anteisopentadecanoyl-phosphatidylserine decarboxylase (PSDAI15), EC 4.1.1.65
   H+ + Phosphatidylserine (12-methyl-tetradecanoyl, anteiso-C15) → CO2 + Phosphatidylethanolamine (12-methyl-tetradecanoyl, anteiso-C15)  (cytosol)
   Genes: Campylobacter_jejuni_CJM1cam__.RAST.CDS.802

75. anteisoheptadecanoyl-glycerol-3-phosphate O-acyltransferase (G3PATAI17), EC 2.3.1.15
   fa12coa,Anteiso-C17:0 CoA Anteisoheptadecanoyl-CoA + Glycerol 3-phosphate → 1-anteisoheptadecanoyl-sn-glycerol 3-phosphate (14-methyl-hexadecanoyl, anteiso-C17) + CoA  (cytosol)
   Genes: Campylobacter_jejuni_CJM1cam__.RAST.CDS.334 and Campylobacter_jejuni_CJM1cam__.RAST.CDS.306

76. anteisoheptadecanoyl-1-acylglycerol-3-phosphate O-acyltransferase (ACOAAGPATAI17), EC 2.3.1.51
   1-anteisoheptadecanoyl-sn-glycerol 3-phosphate (14-methyl-hexadecanoyl, anteiso-C17) + fa12coa,Anteiso-C17:0 CoA Anteisoheptadecanoyl-CoA → CoA + 1,2-dianteisoheptadecanoyl-sn-glycerol 3-phosphate (14-methyl-hexadecanoyl, anteiso-C17)  (cytosol)
   Genes: Campylobacter_jejuni_CJM1cam__.RAST.CDS.480

77. anteisoheptadecanoyl-phosphatidate cytidylyltransferase (DASYNAI17), EC 2.7.7.41
   CTP + H+ + 1,2-dianteisoheptadecanoyl-sn-glycerol 3-phosphate (14-methyl-hexadecanoyl, anteiso-C17) → CDP-1,2-dianteisoheptadecanoylglycerol (14-methyl-hexadecanoyl, anteiso-C17) + Diphosphate  (cytosol)
   Genes: Campylobacter_jejuni_CJM1cam__.RAST.CDS.1272

78. anteisoheptadecanoyl-CDPdiacylglycerolsn-glycerol-3-phosphate 3-phosphatidyltransferase (PGSAAI17), EC 2.7.8.5
   CDP-1,2-dianteisoheptadecanoylglycerol (14-methyl-hexadecanoyl, anteiso-C17) + Glycerol 3-phosphate → CMP + H+ + Phosphatidylglycerophosphate (14-methyl-hexadecanoyl, anteiso-C17)  (cytosol)
   Genes: Campylobacter_jejuni_CJM1cam__.RAST.CDS.1016

79. anteisoheptadecanoyl-Phosphatidylglycerophosphate phosphohydrolase (PGPPAI17), EC 3.1.3.27
   H2O + Phosphatidylglycerophosphate (14-methyl-hexadecanoyl, anteiso-C17) → Phosphatidylglycerol (14-methyl-hexadecanoyl, anteiso-C17) + phosphate  (cytosol)
   Genes: Campylobacter_jejuni_CJM1cam__.RAST.CDS.1514

80. anteisoheptadecanoyl-CDPdiacylglycerol-serine O-phosphatidyltransferase (PSSAAI17), EC 2.7.8.8
   CDP-1,2-dianteisoheptadecanoylglycerol (14-methyl-hexadecanoyl, anteiso-C17) + L-serine → CMP + H+ + Phosphatidylserine (14-methyl-hexadecanoyl, anteiso-C17)  (cytosol)
   Genes: Campylobacter_jejuni_CJM1cam__.RAST.CDS.1064

81. anteisoheptadecanoyl-phosphatidylserine decarboxylase (PSDAI17), EC 4.1.1.65
   H+ + Phosphatidylserine (14-methyl-hexadecanoyl, anteiso-C17) → CO2 + Phosphatidylethanolamine (14-methyl-hexadecanoyl, anteiso-C17)  (cytosol)
   Genes: Campylobacter_jejuni_CJM1cam__.RAST.CDS.802

82. isotetradecanoyl-glycerol-3-phosphate O-acyltransferase (G3PATI14), EC 2.3.1.15
   Glycerol 3-phosphate + H+ + fa1coa,Iso-C14:0 CoA Isotetradecanoyl-CoA → 1-isotetradecanoyl-sn-glycerol 3-phosphate (12-methyl-tridecanoyl, iso-C14) + CoA  (cytosol)
   Genes: Campylobacter_jejuni_CJM1cam__.RAST.CDS.334 and Campylobacter_jejuni_CJM1cam__.RAST.CDS.306

83. isotetradecanoyl-1-acylglycerol-3-phosphate O-acyltransferase (ACOAAGPATI14), EC 2.3.1.51
   1-isotetradecanoyl-sn-glycerol 3-phosphate (12-methyl-tridecanoyl, iso-C14) + fa1coa,Iso-C14:0 CoA Isotetradecanoyl-CoA → CoA + H+ + 1,2-diisotetradecanoyl-sn-glycerol 3-phosphate (12-methyl-tridecanoyl, iso-C14)  (cytosol)
   Genes: Campylobacter_jejuni_CJM1cam__.RAST.CDS.480

84. isotetradecanoyl-phosphatidate cytidylyltransferase (DASYNI14), EC 2.7.7.41
   CTP + H+ + 1,2-diisotetradecanoyl-sn-glycerol 3-phosphate (12-methyl-tridecanoyl, iso-C14) → CDP-1,2-diisotetradecanoylglycerol (12-methyl-tridecanoyl, iso-C14) + Diphosphate  (cytosol)
   Genes: Campylobacter_jejuni_CJM1cam__.RAST.CDS.1272

85. isotetradecanoyl-CDPdiacylglycerolsn-glycerol-3-phosphate 3-phosphatidyltransferase (PGSAI14), EC 2.7.8.5
   CDP-1,2-diisotetradecanoylglycerol (12-methyl-tridecanoyl, iso-C14) + Glycerol 3-phosphate → CMP + H+ + Phosphatidylglycerophosphate (12-methyltridecanoyl, iso-C14)  (cytosol)
   Genes: Campylobacter_jejuni_CJM1cam__.RAST.CDS.1016

86. isotetradecanoyl-Phosphatidylglycerophosphate phosphohydrolase (PGPPI14), EC 3.1.3.27
   H2O + Phosphatidylglycerophosphate (12-methyltridecanoyl, iso-C14) → Phosphatidylglycerol (12-methyltridecanoyl, iso-C14) + phosphate  (cytosol)
   Genes: Campylobacter_jejuni_CJM1cam__.RAST.CDS.1514

87. isotetradecanoyl-CDPdiacylglycerol-serine O-phosphatidyltransferase (PSSAI14), EC 2.7.8.8
   CDP-1,2-diisotetradecanoylglycerol (12-methyl-tridecanoyl, iso-C14) + L-serine → CMP + H+ + Phosphatidylserine (12-methyl-tridecanoyl, iso-C14)  (cytosol)
   Genes: Campylobacter_jejuni_CJM1cam__.RAST.CDS.1064

88. isotetradecanoyl-phosphatidylserine decarboxylase (PSDI14), EC 4.1.1.65
   H+ + Phosphatidylserine (12-methyl-tridecanoyl, iso-C14) → CO2 + Phosphatidylethanolamine (12-methyl-tridecanoyl, iso-C14)  (cytosol)
   Genes: Campylobacter_jejuni_CJM1cam__.RAST.CDS.802

89. isopentadecanoyl-glycerol-3-phosphate O-acyltransferase (G3PATI15), EC 2.3.1.15
   Glycerol 3-phosphate + H+ + fa3coa,Iso-C15:0 CoA Isopentadecanoyl-CoA → 1-isopentadecanoyl-sn-glycerol 3-phosphate (13-methyl-tetradecanoyl, iso-C15) + CoA  (cytosol)
   Genes: Campylobacter_jejuni_CJM1cam__.RAST.CDS.334 and Campylobacter_jejuni_CJM1cam__.RAST.CDS.306

90. isopentadecanoyl-1-acylglycerol-3-phosphate O-acyltransferase (ACOAAGPATI15), EC 2.3.1.51
   1-isopentadecanoyl-sn-glycerol 3-phosphate (13-methyl-tetradecanoyl, iso-C15) + fa3coa,Iso-C15:0 CoA Isopentadecanoyl-CoA → CoA + H+ + 1,2-diisopentadecanoyl-sn-glycerol 3-phosphate (13-methyl-tetradecanoyl, iso-C15)  (cytosol)
   Genes: Campylobacter_jejuni_CJM1cam__.RAST.CDS.480

91. isopentadecanoyl-phosphatidate cytidylyltransferase (DASYNI15), EC 2.7.7.41
   CTP + H+ + 1,2-diisopentadecanoyl-sn-glycerol 3-phosphate (13-methyl-tetradecanoyl, iso-C15) → CDP-1,2-diisopentadecanoylglycerol (13-methyl-tetradecanoyl, iso-C15) + Diphosphate  (cytosol)
   Genes: Campylobacter_jejuni_CJM1cam__.RAST.CDS.1272

92. isopentadecanoyl-CDPdiacylglycerolsn-glycerol-3-phosphate 3-phosphatidyltransferase (PGSAI15), EC 2.7.8.5
   CDP-1,2-diisopentadecanoylglycerol (13-methyl-tetradecanoyl, iso-C15) + Glycerol 3-phosphate → CMP + H+ + Phosphatidylglycerophosphate (13-methyltetradecanoyl, iso-C15)  (cytosol)
   Genes: Campylobacter_jejuni_CJM1cam__.RAST.CDS.1016

93. isopentadecanoyl-Phosphatidylglycerophosphate phosphohydrolase (PGPPI15), EC 3.1.3.27
   H2O + Phosphatidylglycerophosphate (13-methyltetradecanoyl, iso-C15) → Phosphatidylglycerol (13-methyltetradecanoyl, iso-C15) + phosphate  (cytosol)
   Genes: Campylobacter_jejuni_CJM1cam__.RAST.CDS.1514

94. isopentadecanoyl-CDPdiacylglycerol-serine O-phosphatidyltransferase (PSSAI15), EC 2.7.8.8
   CDP-1,2-diisopentadecanoylglycerol (13-methyl-tetradecanoyl, iso-C15) + L-serine → CMP + H+ + Phosphatidylserine (13-methyl-tetradecanoyl, iso-C15)  (cytosol)
   Genes: Campylobacter_jejuni_CJM1cam__.RAST.CDS.1064

95. isopentadecanoyl-phosphatidylserine decarboxylase (PSDI15), EC 4.1.1.65
   H+ + Phosphatidylserine (13-methyl-tetradecanoyl, iso-C15) → CO2 + Phosphatidylethanolamine (13-methyl-tetradecanoyl, iso-C15)  (cytosol)
   Genes: Campylobacter_jejuni_CJM1cam__.RAST.CDS.802

96. isohexadecanoyl-glycerol-3-phosphate O-acyltransferase (G3PATI16), EC 2.3.1.15
   Glycerol 3-phosphate + H+ + fa6coa,Iso-C16:0 CoA Isohexadecanoyl-CoA → 1-isohexadecanoyl-sn-glycerol 3-phosphate (14-methyl-pentadecanoyl, iso-C16) + CoA  (cytosol)
   Genes: Campylobacter_jejuni_CJM1cam__.RAST.CDS.306 and Campylobacter_jejuni_CJM1cam__.RAST.CDS.334

97. isohexadecanoyl-1-acylglycerol-3-phosphate O-acyltransferase (ACOAAGPATI16), EC 2.3.1.51
   1-isohexadecanoyl-sn-glycerol 3-phosphate (14-methyl-pentadecanoyl, iso-C16) + fa6coa,Iso-C16:0 CoA Isohexadecanoyl-CoA → CoA + H+ + 1,2-diisohexadecanoyl-sn-glycerol 3-phosphate (14-methyl-pentadecanoyl, iso-C16)  (cytosol)
   Genes: Campylobacter_jejuni_CJM1cam__.RAST.CDS.480

98. isohexadecanoyl-phosphatidate cytidylyltransferase (DASYNI16), EC 2.7.7.41
   CTP + H+ + 1,2-diisohexadecanoyl-sn-glycerol 3-phosphate (14-methyl-pentadecanoyl, iso-C16) → CDP-1,2-diisohexadecanoylglycerol (14-methyl-pentadecanoyl, iso-C16) + Diphosphate  (cytosol)
   Genes: Campylobacter_jejuni_CJM1cam__.RAST.CDS.1272

99. isohexadecanoyl-CDPdiacylglycerolsn-glycerol-3-phosphate 3-phosphatidyltransferase (PGSAI16), EC 2.7.8.5
   CDP-1,2-diisohexadecanoylglycerol (14-methyl-pentadecanoyl, iso-C16) + Glycerol 3-phosphate → CMP + H+ + Phosphatidylglycerophosphate (14-methylpentadecanoyl, iso-C16)  (cytosol)
   Genes: Campylobacter_jejuni_CJM1cam__.RAST.CDS.1016

100. isohexadecanoyl-Phosphatidylglycerophosphate phosphohydrolase (PGPPI16), EC 3.1.3.27
   H2O + Phosphatidylglycerophosphate (14-methylpentadecanoyl, iso-C16) → Phosphatidylglycerol (14-methylpentadecanoyl, iso-C16) + phosphate  (cytosol)
   Genes: Campylobacter_jejuni_CJM1cam__.RAST.CDS.1514

101. isohexadecanoyl-CDPdiacylglycerol-serine O-phosphatidyltransferase (PSSAI16), EC 2.7.8.8
   CDP-1,2-diisohexadecanoylglycerol (14-methyl-pentadecanoyl, iso-C16) + L-serine → CMP + H+ + Phosphatidylserine (14-methyl-pentadecanoyl, iso-C16)  (cytosol)
   Genes: Campylobacter_jejuni_CJM1cam__.RAST.CDS.1064

102. isohexadecanoyl-phosphatidylserine decarboxylase (PSDI16), EC 4.1.1.65
   H+ + Phosphatidylserine (14-methyl-pentadecanoyl, iso-C16) → CO2 + Phosphatidylethanolamine (14-methyl-pentadecanoyl, iso-C16)  (cytosol)
   Genes: Campylobacter_jejuni_CJM1cam__.RAST.CDS.802

103. isoheptadecanoyl-glycerol-3-phosphate O-acyltransferase (G3PATI17), EC 2.3.1.15
   Glycerol 3-phosphate + fa11coa, Iso-C17:0 CoA Isoheptadecanoyl-CoA → 1-isoheptadecanoyl-sn-glycerol 3-phosphate (15-methyl-hexadecanoyl, iso-C17) + CoA  (cytosol)
   Genes: Campylobacter_jejuni_CJM1cam__.RAST.CDS.306 and Campylobacter_jejuni_CJM1cam__.RAST.CDS.334

104. isoheptadecanoyl-1-acylglycerol-3-phosphate O-acyltransferase (ACOAAGPATI17), EC 2.3.1.51
   1-isoheptadecanoyl-sn-glycerol 3-phosphate (15-methyl-hexadecanoyl, iso-C17) + fa11coa, Iso-C17:0 CoA Isoheptadecanoyl-CoA → CoA + 1,2-diisoheptadecanoyl-sn-glycerol 3-phosphate (15-methyl-hexadecanoyl, iso-C17)  (cytosol)
   Genes: Campylobacter_jejuni_CJM1cam__.RAST.CDS.480

105. isoheptadecanoyl-phosphatidate cytidylyltransferase (DASYNI17), EC 2.7.7.41
   CTP + H+ + 1,2-diisoheptadecanoyl-sn-glycerol 3-phosphate (15-methyl-hexadecanoyl, iso-C17) → CDP-1,2-diisoheptadecanoylglycerol (15-methyl-hexadecanoyl, iso-C17) + Diphosphate  (cytosol)
   Genes: Campylobacter_jejuni_CJM1cam__.RAST.CDS.1272

106. isoheptadecanoyl-CDPdiacylglycerolsn-glycerol-3-phosphate 3-phosphatidyltransferase (PGSAI17), EC 2.7.8.5
   CDP-1,2-diisoheptadecanoylglycerol (15-methyl-hexadecanoyl, iso-C17) + Glycerol 3-phosphate → CMP + H+ + Phosphatidylglycerophosphate (15-methyl-hexadecanoyl, iso-C17)  (cytosol)
   Genes: Campylobacter_jejuni_CJM1cam__.RAST.CDS.1016

107. isoheptadecanoyl-Phosphatidylglycerophosphate phosphohydrolase (PGPPI17), EC 3.1.3.27
   H2O + Phosphatidylglycerophosphate (15-methyl-hexadecanoyl, iso-C17) → Phosphatidylglycerol (15-methyl-hexadecanoyl, iso-C17) + phosphate  (cytosol)
   Genes: Campylobacter_jejuni_CJM1cam__.RAST.CDS.1514

108. isoheptadecanoyl-CDPdiacylglycerol-serine O-phosphatidyltransferase (PSSAI17), EC 2.7.8.8
   CDP-1,2-diisoheptadecanoylglycerol (15-methyl-hexadecanoyl, iso-C17) + L-serine → CMP + H+ + Phosphatidylserine (15-methyl-hexadecanoyl, iso-C17)  (cytosol)
   Genes: Campylobacter_jejuni_CJM1cam__.RAST.CDS.1064

109. isoheptadecanoyl-phosphatidylserine decarboxylase (PSDI17), EC 4.1.1.65
   H+ + Phosphatidylserine (15-methyl-hexadecanoyl, iso-C17) → CO2 + Phosphatidylethanolamine (15-methyl-hexadecanoyl, iso-C17)  (cytosol)
   Genes: Campylobacter_jejuni_CJM1cam__.RAST.CDS.802

110. Glycerol-3-Phosphate Dehydrogenase (NAD) (G3PD1), EC 1.1.1.94
   Glycerol 3-phosphate + NAD+ ⇌ Dihydroxyacetone phosphate + H+ + NADH  (cytosol)
   Genes: Campylobacter_jejuni_CJM1cam__.RAST.CDS.1148

111. glycerol-3-phosphate dehydrogenase (NADP) (G3PD2), EC 1.1.1.94
   Glycerol 3-phosphate + NADP+ → Dihydroxyacetone phosphate + H+ + NADPH  (cytosol)
   Genes: Campylobacter_jejuni_CJM1cam__.RAST.CDS.1148

112. Phosphatidylserine syntase (n-C18:0) (PSSA180), EC 2.7.8.8
   CDP-1,2-dioctadecanoylglycerol + L-serine → CMP + H+ + phosphatidylserine (dioctadecanoyl, n-C18:0)  (cytosol)
   Genes: Campylobacter_jejuni_CJM1cam__.RAST.CDS.1064

113. Phosphatidylserine decarboxylase (n-C18:0) (PSD180), EC 4.1.1.65
   H+ + phosphatidylserine (dioctadecanoyl, n-C18:0) → CO2 + phosphatidylethanolamine (dioctadecanoyl, n-C18:0)  (cytosol)
   Genes: Campylobacter_jejuni_CJM1cam__.RAST.CDS.802

114. diacylglycerol kinase (n-C12:0) (DAGK120), EC 2.7.1.107
   1,2-Diacyl-sn-glycerol (didodecanoyl, n-C12:0) + ATP → ADP + H+ + 1,2-didodecanoyl-sn-glycerol 3-phosphate  (cytosol)
   Genes: Campylobacter_jejuni_CJM1cam__.RAST.CDS.237

115. diacylglycerol kinase (n-C14:0) (DAGK140), EC 2.7.1.107
   1,2-Diacyl-sn-glycerol (ditetradecanoyl, n-C14:0) + ATP → ADP + H+ + 1,2-ditetradecanoyl-sn-glycerol 3-phosphate  (cytosol)
   Genes: Campylobacter_jejuni_CJM1cam__.RAST.CDS.237

116. diacylglycerol kinase (n-C14:1) (DAGK141), EC 2.7.1.107
   1,2-Diacyl-sn-glycerol (ditetradec-7-enoyl, n-C14:1) + ATP → ADP + H+ + 1,2-ditetradec-7-enoyl-sn-glycerol 3-phosphate  (cytosol)
   Genes: Campylobacter_jejuni_CJM1cam__.RAST.CDS.237

117. diacylglycerol kinase (n-C16:0) (DAGK160), EC 2.7.1.107
   1,2-Diacyl-sn-glycerol (dihexadecanoyl, n-C16:0) + ATP → ADP + H+ + 1,2-dihexadecanoyl-sn-glycerol 3-phosphate  (cytosol)
   Genes: Campylobacter_jejuni_CJM1cam__.RAST.CDS.237

118. diacylglycerol kinase (n-C16:1) (DAGK161), EC 2.7.1.107
   1,2-Diacyl-sn-glycerol (dihexadec-9-enoyl, n-C16:1) + ATP → ADP + H+ + 1,2-dihexadec-9-enoyl-sn-glycerol 3-phosphate  (cytosol)
   Genes: Campylobacter_jejuni_CJM1cam__.RAST.CDS.237

119. diacylglycerol kinase (n-C18:0) (DAGK180), EC 2.7.1.107
   1,2-Diacyl-sn-glycerol (dioctadecanoyl, n-C18:0) + ATP → ADP + H+ + 1,2-dioctadecanoyl-sn-glycerol 3-phosphate  (cytosol)
   Genes: Campylobacter_jejuni_CJM1cam__.RAST.CDS.237

120. diacylglycerol kinase (n-C18:1) (DAGK181), EC 2.7.1.107
   1,2-Diacyl-sn-glycerol (dioctadec-11-enoyl, n-C18:1) + ATP → ADP + H+ + 1,2-dioctadec-11-enoyl-sn-glycerol 3-phosphate  (cytosol)
   Genes: Campylobacter_jejuni_CJM1cam__.RAST.CDS.237

121. anteisoheptadecanoyl-Diacylglycerol kinase (IAHDGK), EC 2.7.1.107
   1,2-Dianteisoheptadecanoyl-sn-glycerol + ATP → ADP + H+ + 1,2-dianteisoheptadecanoyl-sn-glycerol 3-phosphate (14-methyl-hexadecanoyl, anteiso-C17)  (cytosol)
   Genes: Campylobacter_jejuni_CJM1cam__.RAST.CDS.237

122. anteisopentadecanoyl-Diacylglycerol kinase (IAPDGK), EC 2.7.1.107
   1,2-Dianteisopentadecanoyl-sn-glycerol + ATP → ADP + H+ + 1,2-dianteisopentadecanoyl-sn-glycerol 3-phosphate (12-methyl-tetradecanoyl, anteiso-C15)  (cytosol)
   Genes: Campylobacter_jejuni_CJM1cam__.RAST.CDS.237

123. isoheptadecanoyl-Diacylglycerol kinase (IHDGK), EC 2.7.1.107
   1,2-Diisoheptadecanoyl-sn-glycerol + ATP → ADP + H+ + 1,2-diisoheptadecanoyl-sn-glycerol 3-phosphate (15-methyl-hexadecanoyl, iso-C17)  (cytosol)
   Genes: Campylobacter_jejuni_CJM1cam__.RAST.CDS.237

124. isohexadecanoyl-Diacylglycerol kinase (IHXDGK), EC 2.7.1.107
   1,2-Diisohexadecanoyl-sn-glycerol + ATP → ADP + H+ + 1,2-diisohexadecanoyl-sn-glycerol 3-phosphate (14-methyl-pentadecanoyl, iso-C16)  (cytosol)
   Genes: Campylobacter_jejuni_CJM1cam__.RAST.CDS.237

125. isopentadecanoyl-Diacylglycerol kinase (IPDGK), EC 2.7.1.107
   1,2-Diisopentadecanoyl-sn-glycerol + ATP → ADP + H+ + 1,2-diisopentadecanoyl-sn-glycerol 3-phosphate (13-methyl-tetradecanoyl, iso-C15)  (cytosol)
   Genes: Campylobacter_jejuni_CJM1cam__.RAST.CDS.237

126. isotetradecanoyl-Diacylglycerol kinase (ITDGK), EC 2.7.1.107
   1,2-Diisotetradecanoyl-sn-glycerol + ATP → ADP + H+ + 1,2-diisotetradecanoyl-sn-glycerol 3-phosphate (12-methyl-tridecanoyl, iso-C14)  (cytosol)
   Genes: Campylobacter_jejuni_CJM1cam__.RAST.CDS.237